Organism: Photorhabdus hindustanensis. Proteins placed by automatic annotation (unreviewed entries).

Sub-pathway: phosphatidylethanolamine from CDP-diacylglycerol
Step 2 of 2: phosphatidylserine decarboxylase (EC 4.1.1.65). Genes: psd (C6H66_04960, A0A0A0CSZ3)
  a 1,2-diacyl-sn-glycero-3-phospho-L-serine + H(+) = a 1,2-diacyl-sn-glycero-3-phosphoethanolamine + CO2 [RHEA:20828]

Pathway: phosphatidylethanolamine biosynthesis (phospholipid metabolism) in Photorhabdus hindustanensis.
